Aory_draft (panAsp-GEM): Biotin Metabolism
Organism: Aspergillus oryzae
9 reactions and 6 genes.

1. 6-carboxyhexanoate-CoA ligase (r1789), EC 6.2.1.14
   pimelate + ATP + coenzyme A => AMP + pimeloyl-CoA + diphosphate  (cytosol)

2. 8-amino-7-oxononanoate synthase (r1790), EC 2.3.1.47
   L-alanine + pimeloyl-CoA => 8-amino-7-oxononanoate + CO2 + coenzyme A  (cytosol)
   Genes: AO090038000444

3. Adenosylmethionine-8-amino-7-oxononanoate transaminase (r1793), EC 2.6.1.62
   8-amino-7-oxononanoate + S-adenosyl-L-methionine => 7,8-diaminononanoate + S-adenosyl-4-methylthio-2-oxobutanoate  (cytosol)
   Genes: AO090026000012

4. Dethiobiotin synthase (r1794), EC 6.3.3.3
   ATP + CO2 + 7,8-diaminononanoate => ADP + dethiobiotin + phosphate  (cytosol)
   Genes: AO090009000686

5. Biotin synthase (r1795), EC 2.8.1.6
   dethiobiotin + sulfur + 2 S-adenosyl-L-methionine => biotin + 2 deoxyadenosine + 2 L-methionine  (cytosol)
   Genes: AO090120000088

6. Biotin holocarboxylase synthetase/biotin-protein ligase (r1796), EC 6.3.4.9, 6.3.4.10, 6.3.4.11, 6.3.4.15
   ATP + biotin => biotinyl-5'-AMP + diphosphate  (cytosol)
   Genes: AO090011000152

7. Biotin holocarboxylase synthetase/biotin-protein ligase (r1797), EC 6.3.4.9, 6.3.4.10, 6.3.4.11, 6.3.4.15
   biotinyl-5'-AMP + apo-[carboxylase] => AMP + holo-[carboxylase]  (cytosol)
   Genes: AO090011000152

8. 8-amino-7-oxononanoate synthase (r1791), EC 2.3.1.47
   L-alanine + pimeloyl-CoA => 8-amino-7-oxononanoate + CO2 + coenzyme A  (cytosol)
   Genes: AO090102000231

9. Adenosylmethionine-8-amino-7-oxononanoate transaminase (r1792), EC 2.6.1.62
   8-amino-7-oxononanoate + S-adenosyl-L-methionine => 7,8-diaminononanoate + S-adenosyl-4-methylthio-2-oxobutanoate  (mitochondrion)
   Genes: AO090026000012